MapMan bin: Solute transport > carrier-mediated transport > APC superfamily > cation:chloride co-transporter (CCC)
Species: Davidia involucrata
Database: MapMan bin assignment (PLAZA 5.0)
Identifier: 24.2.3.9
Parent bin: Solute transport > carrier-mediated transport > APC superfamily

Genes assigned to this bin (2):
- Dinv15908
- Dinv32189
